# Glycolysis / Gluconeogenesis - Salicibibacter cibi
KEGG pathway scib00010
Organism: Salicibibacter cibi (Prokaryotes > Bacteria > Bacilli > Salicibibacter)
Projected from a reference pathway through KEGG orthologs, so not all of it need apply to this organism.
Class: Metabolism > Carbohydrate metabolism

Glycolysis is the process of converting glucose into pyruvate and generating small amounts of ATP (energy) and NADH (reducing power). It is a central pathway that produces important precursor metabolites: six-carbon compounds of glucose-6P and fructose-6P and three-carbon compounds of glycerone-P, glyceraldehyde-3P, glycerate-3P, phosphoenolpyruvate, and pyruvate. Acetyl-CoA, another important precursor metabolite, is produced by oxidative decarboxylation of pyruvate. When the enzyme genes of this pathway are examined in completely sequenced genomes, the reaction steps of three-carbon compounds from glycerone-P to pyruvate form a conserved core module, which is found in almost all organisms and which sometimes contains operon structures in bacterial genomes. Gluconeogenesis is a synthesis pathway of glucose from noncarbohydrate precursors. It is essentially a reversal of glycolysis with minor variations of alternative paths.

[Gluconeogenesis, oxaloacetate => fructose-6P (module M00003, complete in this genome)]
1. Oxaloacetate => Phosphoenolpyruvate. ATP + Oxaloacetate <=> ADP + Phosphoenolpyruvate + CO2 (R00341, EC 4.1.1.49). Catalysed by phosphoenolpyruvate carboxykinase (ATP): pckA (HUG20_15905).
2. Phosphoenolpyruvate <=> 2-Phospho-D-glycerate. 2-Phospho-D-glycerate <=> Phosphoenolpyruvate + H2O (R00658, EC 4.2.1.11). Catalysed by enolase 1/2/3: eno (HUG20_17480).
3. 2-Phospho-D-glycerate <=> 3-Phospho-D-glycerate (R01518, EC 5.4.2.11, 5.4.2.12). Catalysed by 2,3-bisphosphoglycerate-independent phosphoglycerate mutase: HUG20_17485; 2,3-bisphosphoglycerate-dependent phosphoglycerate mutase: HUG20_04970.
4. 3-Phospho-D-glycerate <=> 3-Phospho-D-glyceroyl phosphate. ATP + 3-Phospho-D-glycerate <=> ADP + 3-Phospho-D-glyceroyl phosphate (R01512, EC 2.7.2.3). Catalysed by phosphoglycerate kinase: HUG20_17495.
5. 3-Phospho-D-glyceroyl phosphate <=> D-Glyceraldehyde 3-phosphate. D-Glyceraldehyde 3-phosphate + Orthophosphate + NAD+ <=> 3-Phospho-D-glyceroyl phosphate + NADH + H+ (R01061, EC 1.2.1.12, 1.2.1.59). Catalysed by glyceraldehyde 3-phosphate dehydrogenase (phosphorylating): gap (HUG20_17500); glyceraldehyde-3-phosphate dehydrogenase (NAD(P)+) (phosphorylating): HUG20_14970. Alternatively: D-Glyceraldehyde 3-phosphate + Orthophosphate + NADP+ <=> 3-Phospho-D-glyceroyl phosphate + NADPH + H+ (R01063, EC 1.2.1.59). Catalysed by glyceraldehyde-3-phosphate dehydrogenase (NAD(P)+) (phosphorylating): HUG20_14970.
6. D-Glyceraldehyde 3-phosphate <=> Glycerone phosphate (R01015, EC 5.3.1.1). Catalysed by triosephosphate isomerase (TIM): HUG20_17490.
7. Glycerone phosphate + D-Glyceraldehyde 3-phosphate <=> D-Fructose 1,6-bisphosphate. D-Fructose 1,6-bisphosphate <=> Glycerone phosphate + D-Glyceraldehyde 3-phosphate (R01068, EC 4.1.2.13). Catalysed by fructose-bisphosphate aldolase, class I: HUG20_10985.
8. D-Fructose 1,6-bisphosphate => D-Fructose 6-phosphate. D-Fructose 1,6-bisphosphate + H2O <=> D-Fructose 6-phosphate + Orthophosphate (R00762, EC 3.1.3.11). Catalysed by fructose-1,6-bisphosphatase II: glpX (HUG20_16385), glpX (HUG20_18285).

[Pyruvate oxidation, pyruvate => acetyl-CoA (module M00307, complete in this genome)]
1. Pyruvate + Thiamin diphosphate => 2-(alpha-Hydroxyethyl)thiamine diphosphate. Pyruvate + Thiamin diphosphate <=> 2-(alpha-Hydroxyethyl)thiamine diphosphate + CO2 (R00014, EC 1.2.4.1). Catalysed by pyruvate dehydrogenase E1 component subunit alpha: pdhA (HUG20_11560), pdhA (HUG20_12675); pyruvate dehydrogenase E1 component subunit beta: HUG20_11555, HUG20_12670.
2. 2-(alpha-Hydroxyethyl)thiamine diphosphate + Enzyme N6-(lipoyl)lysine <=> [Dihydrolipoyllysine-residue acetyltransferase] S-acetyldihydrolipoyllysine + Thiamin diphosphate (R03270, EC 1.2.4.1). Catalysed by pyruvate dehydrogenase E1 component subunit alpha: pdhA; pyruvate dehydrogenase E1 component subunit beta: HUG20_11555, HUG20_12670.
3. [Dihydrolipoyllysine-residue acetyltransferase] S-acetyldihydrolipoyllysine <=> Acetyl-CoA + Enzyme N6-(dihydrolipoyl)lysine. Acetyl-CoA + Enzyme N6-(dihydrolipoyl)lysine <=> CoA + [Dihydrolipoyllysine-residue acetyltransferase] S-acetyldihydrolipoyllysine (R02569, EC 2.3.1.12). Catalysed by pyruvate dehydrogenase E2 component (dihydrolipoyllysine-residue acetyltransferase): HUG20_11550, HUG20_12665.
Alternative to steps 1-3: Pyruvate => Acetyl-CoA. Pyruvate + CoA + NAD+ <=> Acetyl-CoA + CO2 + NADH + H+ (R00209, EC 1.2.1.104). Catalysed by pyruvate dehydrogenase E1 component subunit alpha: pdhA; pyruvate dehydrogenase E1 component subunit beta: HUG20_11555, HUG20_12670; dihydrolipoyl dehydrogenase: lpdA (HUG20_07750), lpdA (HUG20_12660); pyruvate dehydrogenase E2 component (dihydrolipoyllysine-residue acetyltransferase): HUG20_11550, HUG20_12665.
4. Enzyme N6-(dihydrolipoyl)lysine <=> Enzyme N6-(lipoyl)lysine. Enzyme N6-(dihydrolipoyl)lysine + NAD+ <=> Enzyme N6-(lipoyl)lysine + NADH + H+ (R07618, EC 1.8.1.4). Catalysed by dihydrolipoyl dehydrogenase: lpdA.

[Glycolysis (Embden-Meyerhof pathway), glucose => pyruvate (module M00001, partly present)]
1. alpha-D-Glucose => alpha-D-Glucose 6-phosphate. ATP + alpha-D-Glucose <=> ADP + alpha-D-Glucose 6-phosphate (R01786, EC 2.7.1.2). Catalysed by glucokinase: HUG20_15530.
2. alpha-D-Glucose 6-phosphate <=> D-Fructose 6-phosphate (R13199, EC 5.3.1.9). Catalysed by glucose-6-phosphate isomerase: HUG20_16065.
3. D-Fructose 6-phosphate => D-Fructose 1,6-bisphosphate. ATP + D-Fructose 6-phosphate <=> ADP + D-Fructose 1,6-bisphosphate (R00756, EC 2.7.1.11). Catalysed by 6-phosphofructokinase 1: pfkA (HUG20_15185).
4. D-Fructose 1,6-bisphosphate <=> Glycerone phosphate + D-Glyceraldehyde 3-phosphate. Reaction R01068 (HUG20_10985), as in step 7 of module M00003.
5. Glycerone phosphate <=> D-Glyceraldehyde 3-phosphate. Reaction R01015 (HUG20_17490), as in step 6 of module M00003.
6. D-Glyceraldehyde 3-phosphate <=> 3-Phospho-D-glyceroyl phosphate. Reaction R01061 (gap, HUG20_14970), as in step 5 of module M00003. Alternatively: Reaction R01063 (HUG20_14970), as in step 5 of module M00003.
7. 3-Phospho-D-glyceroyl phosphate <=> 3-Phospho-D-glycerate. Reaction R01512 (HUG20_17495), as in step 4 of module M00003.
8. 3-Phospho-D-glycerate <=> 2-Phospho-D-glycerate. Reaction R01518 (HUG20_17485, HUG20_04970), as in step 3 of module M00003.
9. 2-Phospho-D-glycerate <=> Phosphoenolpyruvate. Reaction R00658 (eno), as in step 2 of module M00003.
10. Phosphoenolpyruvate => Pyruvate. Reaction R00200. No gene is listed for this step.

[Further reactions]
beta-D-Glucose => beta-D-Glucose 6-phosphate. ATP + beta-D-Glucose <=> ADP + beta-D-Glucose 6-phosphate (R01600, EC 2.7.1.2). Catalysed by glucokinase: HUG20_15530.
alpha-D-Glucose 6-phosphate <=> beta-D-Glucose 6-phosphate (R02739, EC 5.3.1.9). Catalysed by glucose-6-phosphate isomerase: HUG20_16065.
alpha-D-Glucose 6-phosphate <=> beta-D-Fructose 6-phosphate (R02740, EC 5.3.1.9). Catalysed by glucose-6-phosphate isomerase: HUG20_16065.
Acetyl-CoA => Acetate. ATP + Acetate + CoA <=> ADP + Acetyl-CoA + Orthophosphate (R00229, EC 6.2.1.13). Catalysed by acetate---CoA ligase (ADP-forming): HUG20_11760, HUG20_10835.
Acetate => Acetyl-CoA. ATP + Acetate + CoA <=> AMP + Diphosphate + Acetyl-CoA (R00235, EC 6.2.1.1). Catalysed by acetyl-CoA synthetase: HUG20_03675, HUG20_10700, HUG20_11840, acsA (HUG20_15540), acsA (HUG20_18510).
Acetaldehyde <=> Acetate. Acetaldehyde + NAD+ + H2O <=> Acetate + NADH + H+ (R00710, EC 1.2.1.3). Catalysed by aldehyde dehydrogenase (NAD+): HUG20_13170, HUG20_02995.
Acetaldehyde <=> Acetate. Acetaldehyde + NADP+ + H2O <=> Acetate + NADPH + H+ (R00711, EC 1.2.1.-). Catalysed by aldehyde dehydrogenase: HUG20_01610, HUG20_16885.
Ethanol <=> Acetaldehyde. Ethanol + NAD+ <=> Acetaldehyde + NADH + H+ (R00754, EC 1.1.1.1). Catalysed by S-(hydroxymethyl)glutathione dehydrogenase / alcohol dehydrogenase: HUG20_01585; alcohol dehydrogenase, propanol-preferring: adhP (HUG20_16890).
D-Glucose 1-phosphate <=> alpha-D-Glucose 6-phosphate (R00959, EC 5.4.2.2). Catalysed by phosphoglucomutase: HUG20_06110.
D-Glucose => alpha-D-Glucose 6-phosphate. Protein N(pi)-phospho-L-histidine + D-Glucose <=> Protein histidine + alpha-D-Glucose 6-phosphate (R02738, EC 2.7.1.199). Catalysed by sugar PTS system EIIA component: HUG20_02020.
Salicin => Salicin 6-phosphate. Protein N(pi)-phospho-L-histidine + Salicin <=> Protein histidine + Salicin 6-phosphate (R04394, EC 2.7.1.-). Catalysed by sugar PTS system EIIA component: HUG20_02020.
Salicin 6-phosphate => beta-D-Glucose 6-phosphate. Salicin 6-phosphate + H2O <=> Salicyl alcohol + beta-D-Glucose 6-phosphate (R05134, EC 3.2.1.86). Catalysed by 6-phospho-beta-glucosidase: HUG20_11130.
Arbutin => Arbutin 6-phosphate. Protein N(pi)-phospho-L-histidine + Arbutin <=> Protein histidine + Arbutin 6-phosphate (R05132, EC 2.7.1.-). Catalysed by sugar PTS system EIIA component: HUG20_02020.
Arbutin 6-phosphate => beta-D-Glucose 6-phosphate. Arbutin 6-phosphate + H2O <=> Hydroquinone + beta-D-Glucose 6-phosphate (R05133, EC 3.2.1.86). Catalysed by 6-phospho-beta-glucosidase: HUG20_11130.

[Compounds on the reference map, across all species]
Pyruvate; Acetyl-CoA; D-Glucose; Acetate; Oxaloacetate; Thiamin diphosphate; Phosphoenolpyruvate; Acetaldehyde; D-Fructose 6-phosphate; D-Glucose 1-phosphate; Glycerone phosphate; D-Glyceraldehyde 3-phosphate; (S)-Lactate; 3-Phospho-D-glycerate; beta-D-Glucose; 3-Phospho-D-glyceroyl phosphate; alpha-D-Glucose; D-Fructose 1,6-bisphosphate; Ethanol; 2-Phospho-D-glycerate; alpha-D-Glucose 6-phosphate; 2,3-Bisphospho-D-glycerate; beta-D-Glucose 6-phosphate; Salicin; 2-(alpha-Hydroxyethyl)thiamine diphosphate; Arbutin; Arbutin 6-phosphate; Salicin 6-phosphate; Enzyme N6-(lipoyl)lysine; Enzyme N6-(dihydrolipoyl)lysine; [Dihydrolipoyllysine-residue acetyltransferase] S-acetyldihydrolipoyllysine

[Modules complete in this genome]
Gluconeogenesis, oxaloacetate => fructose-6P (M00003)
Pyruvate oxidation, pyruvate => acetyl-CoA (M00307)

[Related pathways]
Citrate cycle (TCA cycle); Pentose phosphate pathway; Starch and sucrose metabolism; Pyruvate metabolism; Propanoate metabolism; Carbon fixation by Calvin cycle
